# Tryptophan metabolism - Lelliottia amnigena
KEGG pathway laz00380
Organism: Lelliottia amnigena (Prokaryotes > Bacteria > Enterobacteria > Lelliottia)
Genes are placed on KEGG's reference pathway by orthology. The organism may not use every step.
Class: Metabolism > Amino acid metabolism

Reactions:
  3-Hydroxyanthranilate => Cinnavalininate. 2 3-Hydroxyanthranilate + 4 Oxygen <=> Cinnavalininate + 2 Superoxide + 2 Hydrogen peroxide + 2 H+ (R02670, EC 1.11.1.21, 1.11.1.6). Catalysed by catalase: A8A57_08970; catalase-peroxidase: A8A57_21020.
  Indolepyruvate => Indole-3-acetaldehyde. Indolepyruvate <=> Indole-3-acetaldehyde + CO2 (R01974, EC 4.1.1.74). Catalysed by indolepyruvate decarboxylase: A8A57_15055.
  Indole-3-acetaldehyde => Indole-3-acetate. Indole-3-acetaldehyde + NAD+ + H2O <=> Indole-3-acetate + NADH + H+ (R02678, EC 1.2.1.3). Catalysed by aldehyde dehydrogenase (NAD+): A8A57_02890.
  (Indol-3-yl)acetamide => Indole-3-acetate. (Indol-3-yl)acetamide + H2O <=> Indole-3-acetate + Ammonia (R03096, EC 3.5.1.4). Catalysed by amidase: A8A57_16090.
  2-Oxoadipate => Glutaryl-CoA. 2-Oxoadipate + CoA + NAD+ <=> Glutaryl-CoA + CO2 + NADH + H+ (R01933, EC 1.2.1.-). Catalysed by dihydrolipoyl dehydrogenase: A8A57_03790; 2-oxoglutarate dehydrogenase E2 component (dihydrolipoamide succinyltransferase): A8A57_06520.
  Crotonoyl-CoA => (S)-3-Hydroxybutanoyl-CoA. (S)-3-Hydroxybutanoyl-CoA <=> Crotonoyl-CoA + H2O (R03026, EC 4.2.1.17). Catalysed by enoyl-CoA hydratase: A8A57_10330; 3-hydroxyacyl-CoA dehydrogenase / enoyl-CoA hydratase / 3-hydroxybutyryl-CoA epimerase: A8A57_14980; 3-hydroxyacyl-CoA dehydrogenase / enoyl-CoA hydratase / 3-hydroxybutyryl-CoA epimerase / enoyl-CoA isomerase: A8A57_20570.
  (S)-3-Hydroxybutanoyl-CoA => Acetoacetyl-CoA. (S)-3-Hydroxybutanoyl-CoA + NAD+ <=> Acetoacetyl-CoA + NADH + H+ (R01975, EC 1.1.1.35). Catalysed by 3-hydroxyacyl-CoA dehydrogenase / enoyl-CoA hydratase / 3-hydroxybutyryl-CoA epimerase: A8A57_14980; 3-hydroxyacyl-CoA dehydrogenase / enoyl-CoA hydratase / 3-hydroxybutyryl-CoA epimerase / enoyl-CoA isomerase: A8A57_20570.
  Acetoacetyl-CoA => Acetyl-CoA. 2 Acetyl-CoA <=> CoA + Acetoacetyl-CoA (R00238, EC 2.3.1.9). Catalysed by acetyl-CoA C-acetyltransferase: A8A57_17115.
  5-Hydroxyindoleacetaldehyde => 5-Hydroxyindoleacetate. 5-Hydroxyindoleacetaldehyde + NAD+ + H2O <=> 5-Hydroxyindoleacetate + H+ + NADH (R04903, EC 1.2.1.3). Catalysed by aldehyde dehydrogenase (NAD+): A8A57_02890.
